MapMan bin: RNA processing > RNA 3'-end processing > mRNA polyadenylation > Cleavage Factor I (CF-Im) complex
Species: Avicennia marina
Database: MapMan bin assignment (PLAZA 5.0)
Identifier: 16.3.1.4
Parent bin: RNA processing > RNA 3'-end processing > mRNA polyadenylation
Child terms with annotated genes: RNA processing > RNA 3'-end processing > mRNA polyadenylation > Cleavage Factor I (CF-Im) complex > component CPFS5/CFIm25 (2); RNA processing > RNA 3'-end processing > mRNA polyadenylation > Cleavage Factor I (CF-Im) complex > component CPFS6/CFIm68 (3)

RNA processing > RNA 3'-end processing > mRNA polyadenylation > Cleavage Factor I (CF-Im) complex > component CPFS5/CFIm25 (2):
- MSTRG.8742
- MSTRG.94

RNA processing > RNA 3'-end processing > mRNA polyadenylation > Cleavage Factor I (CF-Im) complex > component CPFS6/CFIm68 (3):
MSTRG.15794, MSTRG.546, MSTRG.6994
